Beta-alanine metabolism in Blastococcus massiliensis AP3
Subsystem of AGORA2 Blastococcus massiliensis AP3, a genome-scale metabolic model of Blastococcus massiliensis AP3, version 2.01. It holds 4 reactions and 5 genes.

1. Aminobutyraldehyde Dehydrogenase, EC 1.2.1.-, 1.2.1.19, 1.2.1.3
   4-Aminobutanal + H2O + NAD+ => 4-Aminobutanoate + 2 H+ + NADH  (cytosol)
   Genes: (g.208017.CDS.3692 or g.208017.CDS.1296 or g.208017.CDS.3508) or g.208017.CDS.1483

2. 4-Aminobutyraldehyde:nad[c]+ oxidoreductase, EC 1.2.1.3
   4-Aminobutanal + H2O + NADP+ <=> 4-Aminobutanoate + 2 H+ + NADPH  (cytosol)
   Genes: g.208017.CDS.1296 or g.208017.CDS.3508 or g.208017.CDS.3692

3. Aspartate 1-Decarboxylase, EC 4.1.1.11, 4.1.1.15
   L-aspartate + H+ => beta-alanine + CO2  (cytosol)
   Genes: g.208017.CDS.1971

4. Beta-Aminopropion Aldehyde:NAD+ Oxidoreductase
   beta-Aminopropion aldehyde + H2O + NAD+ => beta-alanine + 2 H+ + NADH  (cytosol)
   Genes: g.208017.CDS.1296 or g.208017.CDS.3508 or g.208017.CDS.3692

Genes: g.208017.CDS.3692, g.208017.CDS.1296, g.208017.CDS.3508, g.208017.CDS.1483, g.208017.CDS.1971